One subsystem of Nitrospiraceae bacterium isolate NOB01 (Dengtongchu/Genome-metabolic-model), a genome-scale metabolic model of Nitrospiraceae bacterium: 84 reactions and 50 genes.
The model file names no subsystems; reactions are grouped by the subsystem or pathway that their identifiers have in BiGG, VMH, KEGG or MetaCyc, so a group may be only a fragment of its pathway.

1. 2-dehydro-D-gluconate reductase (NADH)
   2-Dehydro-D-gluconate + H+ + Nicotinamide adenine dinucleotide - reduced => D-Gluconate + Nicotinamide adenine dinucleotide  (cytosol)
   Genes: MEX5213530_1

2. Gluconokinase, EC 2.7.1.12
   ATP + D-Gluconate => 6-Phospho-D-gluconate + ADP + H+  (cytosol)
   Genes: MEX5215171_1

3. 2-dehydro-D-gluconate reductase (NADPH), EC 1.1.1.215
   2-Dehydro-D-gluconate + H+ + Nicotinamide adenine dinucleotide phosphate - reduced => D-Gluconate + Nicotinamide adenine dinucleotide phosphate  (cytosol)
   Genes: MEX5213530_1

4. N-acetylmuramate 6-phosphate hydrolase, EC 4.2.1.126
   N-acetylmuramate 6-phosphate + H2O => N-Acetyl-D-glucosamine 6-phosphate + D-Lactate  (cytosol)

5. Adenosine hydrolase, EC 3.2.2.1, 3.2.2.7, 3.2.2.8
   Adenosine + H2O => Adenine + D-Ribose  (cytosol)
   Genes: MEX5213428_1 or MEX5216041_1

6. Ribokinase, EC 2.7.1.15
   ATP + D-Ribose => ADP + H+ + Alpha-D-Ribose 5-phosphate  (cytosol)
   Genes: MEX5213427_1

7. Phosphopentomutase, EC 5.4.2.2, 5.4.2.7
   Alpha-D-Ribose 1-phosphate <=> Alpha-D-Ribose 5-phosphate  (cytosol)
   Genes: MEX5212777_1 or MEX5213159_1 or MEX5214565_1

8. Aldehyde dehydrogenase (phenylacetaldehyde, NAD), EC 1.2.1.39, 1.2.1.5
   H2O + Nicotinamide adenine dinucleotide + Phenylacetaldehyde <=> 2 H+ + Nicotinamide adenine dinucleotide - reduced + Phenylacetic acid  (cytosol)
   Genes: MEX5215978_1

9. Allantoate amidohydrolase, EC 3.5.3.9
   Allantoate + 2 H2O + 2 H+ => CO2 + 2 Ammonium + (-)-Ureidoglycolate  (cytosol)

10. 3,5-cyclic-nucleotide phosphodiesterase
   Cyclic diguanosine monophosphate + H2O => 5-Phosphoguanylyl(3->5)guanosine + H+  (cytosol)
   Genes: MEX5212606_1 or MEX5213067_1 or MEX5214091_1 or MEX5214322_1 or MEX5214884_1 or MEX5214931_1 or MEX5215073_1

11. Cytidine hydrolase, EC 3.2.2.3, 3.2.2.8
   Cytidine + H2O => Cytosine + D-Ribose  (cytosol)
   Genes: MEX5213428_1 or MEX5216041_1

12. 2,5-diketo-D-gluconate reductase
   2,5-diketo-D-gluconate + H+ + Nicotinamide adenine dinucleotide phosphate - reduced => 2-Dehydro-L-gulonate + Nicotinamide adenine dinucleotide phosphate  (cytosol)

13. 2-Dehydro-L-gulonate reductase to gluconate (NADH)
   2-Dehydro-L-gulonate + H+ + Nicotinamide adenine dinucleotide - reduced => D-Gluconate + Nicotinamide adenine dinucleotide  (cytosol)
   Genes: MEX5213530_1

14. 2-Dehydro-L-gulonate reductase to gluconate (NADPH)
   2-Dehydro-L-gulonate + H+ + Nicotinamide adenine dinucleotide phosphate - reduced => D-Gluconate + Nicotinamide adenine dinucleotide phosphate  (cytosol)
   Genes: MEX5213530_1

15. 2-dehydro-L-gulonate reductase (NADH)
   2-Dehydro-L-gulonate + H+ + Nicotinamide adenine dinucleotide - reduced => L-Idonate + Nicotinamide adenine dinucleotide  (cytosol)
   Genes: MEX5213530_1

16. L-idonate 5-dehydrogenase, EC 1.1.1.264, 1.1.1.366
   5-Dehydro-D-gluconate + H+ + Nicotinamide adenine dinucleotide - reduced <=> L-Idonate + Nicotinamide adenine dinucleotide  (cytosol)

17. 2-dehydro-L-gulonate reductase (NADPH)
   2-Dehydro-L-gulonate + H+ + Nicotinamide adenine dinucleotide phosphate - reduced => L-Idonate + Nicotinamide adenine dinucleotide phosphate  (cytosol)
   Genes: MEX5213530_1

18. 2,5-diketo-D-gluconate reductase (NADH)
   2,5-diketo-D-gluconate + H+ + Nicotinamide adenine dinucleotide - reduced => 5-Dehydro-D-gluconate + Nicotinamide adenine dinucleotide  (cytosol)
   Genes: MEX5213530_1

19. 5-dehydro-D-gluconate reductase, EC 1.1.1.69
   5-Dehydro-D-gluconate + H+ + Nicotinamide adenine dinucleotide phosphate - reduced => D-Gluconate + Nicotinamide adenine dinucleotide phosphate  (cytosol)

20. 2,5-diketo-D-gluconate reductase (NADPH), EC 1.1.1.215
   2,5-diketo-D-gluconate + H+ + Nicotinamide adenine dinucleotide phosphate - reduced => 5-Dehydro-D-gluconate + Nicotinamide adenine dinucleotide phosphate  (cytosol)
   Genes: MEX5213530_1

21. Gamma-glutamyl-gamma-aminobutyric acid hydrolase, EC 3.5.1.94
   Gamma-glutamyl-gamma aminobutyric acid + H2O => 4-Aminobutanoate + L-Glutamate  (cytosol)
   Genes: MEX5214262_1

22. Gamma glutamyl putrescine synthase, EC 6.3.1.11
   ATP + L-Glutamate + Putrescine => ADP + Gamma-glutamyl-putrescine + H+ + Phosphate  (cytosol)

23. Gamma glutamyl putrescine oxidase
   Gamma-glutamyl-putrescine + H2O + O2 => Gamma-glutamyl-gamma-butyraldehyde + Hydrogen peroxide + Ammonium  (cytosol)

24. Hydroxypyruvate isomerase, EC 5.3.1.22
   Hydroxypyruvate <=> 2-Hydroxy-3-oxopropanoate  (cytosol)

25. Tartronate semialdehyde reductase, EC 1.1.1.60
   2-Hydroxy-3-oxopropanoate + H+ + Nicotinamide adenine dinucleotide - reduced <=> (R)-Glycerate + Nicotinamide adenine dinucleotide  (cytosol)
   Genes: MEX5215088_1

26. Hydroxypyruvate reductase (NADH), EC 1.1.1.26, 1.1.1.29, 1.1.1.81
   H+ + Hydroxypyruvate + Nicotinamide adenine dinucleotide - reduced => (R)-Glycerate + Nicotinamide adenine dinucleotide  (cytosol)
   Genes: MEX5213530_1

27. Hydroxypyruvate reductase (NADPH), EC 1.1.1.79, 1.1.1.81
   H+ + Hydroxypyruvate + Nicotinamide adenine dinucleotide phosphate - reduced => (R)-Glycerate + Nicotinamide adenine dinucleotide phosphate  (cytosol)
   Genes: MEX5213530_1

28. Lactaldehyde dehydrogenase, EC 1.2.1.22
   H2O + L-Lactaldehyde + Nicotinamide adenine dinucleotide => 2 H+ + L-Lactate + Nicotinamide adenine dinucleotide - reduced  (cytosol)
   Genes: MEX5215978_1

29. Lacaldehyde reductase (S-propane-1,2-diol forming), EC 1.1.1.77
   H+ + L-Lactaldehyde + Nicotinamide adenine dinucleotide - reduced <=> (S)-Propane-1,2-diol + Nicotinamide adenine dinucleotide  (cytosol)

30. Lacaldehyde reductase (S-propane-1,2-diol forming)
   H+ + L-Lactaldehyde + Nicotinamide adenine dinucleotide phosphate - reduced => (S)-Propane-1,2-diol + Nicotinamide adenine dinucleotide phosphate  (cytosol)
   Genes: MEX5215776_1

31. 2-oxopent-4-enoate hydratase, EC 4.2.1.80
   H2O + 2-Oxopent-4-enoate => 4-Hydroxy-2-oxopentanoate  (cytosol)

32. 4-hydroxy-2-oxopentanoate aldolase, EC 4.1.2.n4, 4.1.3.39
   4-Hydroxy-2-oxopentanoate => Acetaldehyde + Pyruvate  (cytosol)

33. Aldehyde dehydrogenase (acetaldehyde, NAD), EC 1.2.1.3, 1.2.1.5
   Acetaldehyde + H2O + Nicotinamide adenine dinucleotide => Acetate + 2 H+ + Nicotinamide adenine dinucleotide - reduced  (cytosol)
   Genes: MEX5215978_1

34. Methylisocitrate lyase, EC 4.1.3.30
   Methylisocitrate <=> Pyruvate + Succinate  (cytosol)
   Genes: MEX5214808_1 or MEX5216012_1

35. Propanoyl-CoA: succinate CoA-transferase, EC 2.8.3.1
   Propanoyl-CoA + Succinate => Propionate (n-C3:0) + Succinyl-CoA  (cytosol)

36. Propionate kinase, EC 2.7.2.15
   ADP + Propanoyl phosphate <=> ATP + Propionate (n-C3:0)  (cytosol)
   Genes: MEX5214758_1 or MEX5215704_1

37. Methylmalonyl-CoA mutase, EC 5.4.99.2
   Succinyl-CoA => (R)-Methylmalonyl-CoA  (cytosol)
   Genes: MEX5215614_1 and MEX5215616_1

38. Methylmalonyl-CoA epimerase, EC 5.1.99.1
   (R)-Methylmalonyl-CoA <=> (S)-Methylmalonyl-CoA  (cytosol)
   Genes: MEX5215625_1

39. Methylmalonyl-CoA decarboxylase, EC 4.1.1.41, 4.1.1.9
   H+ + (S)-Methylmalonyl-CoA => CO2 + Propanoyl-CoA  (cytosol)

40. 2-methylcitrate synthase, EC 2.3.3.5
   H2O + Oxaloacetate + Propanoyl-CoA => 2-Methylcitrate + Coenzyme A + H+  (cytosol)
   Genes: MEX5216011_1

41. 2-methylcitrate dehydratase, EC 4.2.1.79
   2-Methylcitrate => Cis-2-Methylaconitate + H2O  (cytosol)
   Genes: MEX5216013_1

42. 2-methylisocitrate dehydratase, EC 4.2.1.99
   Cis-2-Methylaconitate + H2O <=> Methylisocitrate  (cytosol)

43. Propanoyl-CoA:NADP+ 2-oxidoreductase, EC 1.3.1.-, 1.3.1.84
   Nicotinamide adenine dinucleotide phosphate + Propanoyl-CoA <=> H+ + Nicotinamide adenine dinucleotide phosphate - reduced + Propenoyl-CoA  (cytosol)
   Genes: MEX5215840_1

44. Phosphofructokinase, EC 2.7.1.11, 2.7.1.144, 2.7.1.56
   ATP + D-Tagatose 6-phosphate => ADP + H+ + D-Tagatose 1,6-biphosphate  (cytosol)
   Genes: MEX5213432_1

45. Tagatose-bisphosphate aldolase, EC 4.1.2.40
   D-Tagatose 1,6-biphosphate <=> Dihydroxyacetone phosphate + Glyceraldehyde 3-phosphate  (cytosol)

46. Alkaline phosphatase, EC 3.1.3.1, 3.1.3.2
   Dihydroxyacetone phosphate + H2O => Dihydroxyacetone + Phosphate  (cytosol)
   Genes: MEX5213797_1

47. Dihydroxyacetone phosphotransferase, EC 2.7.1.121
   Dihydroxyacetone + Phosphoenolpyruvate => Dihydroxyacetone phosphate + Pyruvate  (cytosol)

48. Phosphoglycolate phosphatase, EC 3.1.3.18
   2-Phosphoglycolate + H2O => Glycolate + Phosphate  (cytosol)
   Genes: MEX5212764_1 or MEX5213705_1 or MEX5214578_1

49. Glycolate oxidase
   Glycolate + Menaquinone 8 => Glyoxylate + Menaquinol 8  (cytosol)
   Genes: MEX5213529_1

50. Phosphomannomutase, EC 5.4.2.8
   D-Mannose 1-phosphate <=> D-Mannose 6-phosphate  (cytosol)
   Genes: MEX5213159_1

51. Mannose-6-phosphate isomerase, EC 5.3.1.8
   D-Mannose 6-phosphate <=> D-Fructose 6-phosphate  (cytosol)
   Genes: MEX5213160_1 or MEX5213400_1

52. Propane-1,2-diol:NADP+ 1-oxidoreductase, EC 1.1.1
   H+ + D-Lactaldehyde + Nicotinamide adenine dinucleotide phosphate - reduced => (R)-Propane-1,2-diol + Nicotinamide adenine dinucleotide phosphate  (cytosol)
   Genes: MEX5215173_1 or MEX5215776_1

53. Phosphopentomutase 2 (deoxyribose), EC 5.4.2.7
   2-Deoxy-D-ribose 1-phosphate <=> 2-Deoxy-D-ribose 5-phosphate  (cytosol)
   Genes: MEX5212777_1 or MEX5214565_1

54. Ribose 1-phosphokinase
   ATP + Alpha-D-Ribose 1-phosphate => ADP + H+ + D-Ribose 1,5-bisphosphate  (cytosol)

55. Ribose-1,5-bisphosphokinase, EC 2.7.4.23
   ATP + D-Ribose 1,5-bisphosphate => ADP + 5-Phospho-alpha-D-ribose 1-diphosphate  (cytosol)

56. Sucrose hydrolyzing enzyme, EC 2.4.1.10, 2.4.1.4, 2.4.1.9, 3.2.1.10, 3.2.1.20, 3.2.1.26, 3.2.1.48
   H2O + Sucrose => D-Fructose + D-Glucose  (cytosol)
   Genes: MEX5215710_1

57. UDPglucose 4-epimerase, EC 5.1.3.2
   UDPglucose <=> UDPgalactose  (cytosol)
   Genes: MEX5213283_1 or MEX5214358_1 or MEX5214787_1

58. UDPglucose--hexose-1-phosphate uridylyltransferase, EC 2.7.7.12
   Alpha-D-Galactose 1-phosphate + UDPglucose <=> D-Glucose 1-phosphate + UDPgalactose  (cytosol)
   Genes: MEX5215213_1

59. Phosphoglucomutase, EC 5.4.2.2, 5.4.2.5, 5.4.2.8
   D-Glucose 1-phosphate <=> D-Glucose 6-phosphate  (cytosol)
   Genes: MEX5213159_1 or MEX5213398_1 or MEX5213705_1

60. Alpha,alpha-trehalose-phosphate synthase (UDP-forming), EC 2.4.1.15
   D-Glucose 6-phosphate + UDPglucose => H+ + Alpha,alpha'-Trehalose 6-phosphate + UDP  (cytosol)
   Genes: MEX5215520_1

61. Trehalose-6-phosphate hydrolase, EC 3.2.1.122, 3.2.1.93
   H2O + Alpha,alpha'-Trehalose 6-phosphate => D-Glucose 6-phosphate + D-Glucose  (cytosol)
   Genes: MEX5215710_1

62. Trehalose-phosphatase, EC 3.1.3.12
   H2O + Alpha,alpha'-Trehalose 6-phosphate => Phosphate + Trehalose  (cytosol)
   Genes: MEX5215520_1 or MEX5215521_1

63. Maltose trehalose isomerase, EC 5.4.99.16
   Trehalose <=> Maltose  (cytosol)
   Genes: MEX5215403_1

64. Amylomaltase (maltotriose), EC 2.4.1.25
   Maltose + Maltotriose => D-Glucose + Maltotetraose  (cytosol)
   Genes: MEX5215318_1

65. Amylomaltase (maltotetraose), EC 2.4.1.25
   Maltose + Maltotetraose => D-Glucose + Maltopentaose  (cytosol)
   Genes: MEX5215318_1

66. Amylomaltase (maltopentaose), EC 2.4.1.25
   Maltose + Maltopentaose => D-Glucose + Maltohexaose  (cytosol)
   Genes: MEX5215318_1

67. Amylomaltase (maltohexaose), EC 2.4.1.25
   Maltose + Maltohexaose => D-Glucose + Maltoheptaose  (cytosol)
   Genes: MEX5215318_1

68. Maltodextrin glucosidase (maltoheptaose), EC 3.2.1.20
   H2O + Maltoheptaose => D-Glucose + Maltohexaose  (cytosol)
   Genes: MEX5215710_1

69. Maltodextrin glucosidase (maltohexaose), EC 3.2.1.20
   H2O + Maltohexaose => D-Glucose + Maltopentaose  (cytosol)
   Genes: MEX5215710_1

70. Maltodextrin glucosidase (maltopentaose), EC 3.2.1.20, 3.2.1.74
   H2O + Maltopentaose => D-Glucose + Maltotetraose  (cytosol)
   Genes: MEX5215710_1

71. Maltodextrin glucosidase (maltotetraose)
   H2O + Maltotetraose => D-Glucose + Maltotriose  (cytosol)
   Genes: MEX5215710_1

72. Maltodextrin glucosidase (maltotriose), EC 3.2.1.20
   H2O + Maltotriose => D-Glucose + Maltose  (cytosol)
   Genes: MEX5215710_1

73. Maltooligosyltrehalose synthase (maltotetraose)
   Maltotetraose => Maltosyltrehalose  (cytosol)
   Genes: MEX5215401_1

74. Maltooligosyltrehalose trehalohydrolase (maltosyltrehalose)
   H2O + Maltosyltrehalose => Maltose + Trehalose  (cytosol)
   Genes: MEX5215390_1

75. TREP
   Phosphate + Trehalose => D-Glucose 1-phosphate + D-Glucose  (cytosol)

76. Maltooligosyltrehalose synthase (maltopentaose)
   Maltopentaose => Maltotriosyltrehalose  (cytosol)
   Genes: MEX5215401_1

77. Maltooligosyltrehalose trehalohydrolase (maltotriosyltrehalose)
   H2O + Maltotriosyltrehalose => Maltotriose + Trehalose  (cytosol)
   Genes: MEX5215390_1

78. Maltooligosyltrehalose synthase (maltohexaose)
   Maltohexaose => Maltotetraosyltrehalose  (cytosol)
   Genes: MEX5215401_1

79. Maltooligosyltrehalose trehalohydrolase (maltotetraosyltrehalose)
   H2O + Maltotetraosyltrehalose => Maltotetraose + Trehalose  (cytosol)
   Genes: MEX5215390_1

80. Maltooligosyltrehalose synthase (maltoheptaose)
   Maltoheptaose => Maltopentaosyltrehalose  (cytosol)
   Genes: MEX5215401_1

81. Maltooligosyltrehalose trehalohydrolase (maltopentaosyltrehalose)
   H2O + Maltopentaosyltrehalose => Maltopentaose + Trehalose  (cytosol)
   Genes: MEX5215390_1

82. Uridine hydrolase, EC 3.2.2.3
   H2O + Uridine => D-Ribose + Uracil  (cytosol)
   Genes: MEX5213428_1 or MEX5216041_1

83. Acyl-CoA dehydrogenase (pentanoyl-CoA)
   Flavin adenine dinucleotide oxidized + Pentanoyl-CoA <=> Flavin adenine dinucleotide reduced + Pent-2-enoyl-CoA  (cytosol)

Boundary reactions, extracellular space, both ways: (S)-Propane-1,2-diol.

Subsystem: Alternate Carbon Metabolism